Pathway: Alanine, aspartate and glutamate metabolism - Neisseria wadsworthii
KEGG pathway nwd00250
Organism: Neisseria wadsworthii (Prokaryotes > Bacteria > Betaproteobacteria > Neisseria)
Genes are placed on KEGG's reference pathway by orthology. The organism may not use every step.
Class: Metabolism > Amino acid metabolism

[Reactions]
  Succinate semialdehyde => Succinate. Succinate semialdehyde + NAD+ + H2O <=> Succinate + NADH + H+ (R00713, EC 1.2.1.16, 1.2.1.24). Catalysed by succinate-semialdehyde dehydrogenase / glutarate-semialdehyde dehydrogenase: H3L96_00695; succinate-semialdehyde dehydrogenase: H3L96_07740.
  Succinate semialdehyde => Succinate. Succinate semialdehyde + NADP+ + H2O <=> Succinate + NADPH + H+ (R00714, EC 1.2.1.16, 1.2.1.79). Catalysed by succinate-semialdehyde dehydrogenase / glutarate-semialdehyde dehydrogenase: H3L96_00695; succinate-semialdehyde dehydrogenase: H3L96_07740.
  L-Glutamate <=> Ammonia + 2-Oxoglutarate. L-Glutamate + NADP+ + H2O <=> 2-Oxoglutarate + Ammonia + NADPH + H+ (R00248, EC 1.4.1.4). Catalysed by glutamate dehydrogenase (NADP+): gdhA (H3L96_06275).
  L-Glutamate => L-Glutamine. ATP + L-Glutamate + Ammonia <=> ADP + Orthophosphate + L-Glutamine (R00253, EC 6.3.1.2). Catalysed by glutamine synthetase: glnA (H3L96_02445).
  L-Glutamine => Ammonia + L-Glutamate. L-Glutamine + H2O <=> L-Glutamate + Ammonia (R00256, EC 6.3.5.5). Catalysed by carbamoyl-phosphate synthase large subunit: carB (H3L96_05320); carbamoyl-phosphate synthase small subunit: carA (H3L96_04980).
  L-Glutamine => Carbamoyl phosphate. 2 ATP + L-Glutamine + HCO3- + H2O <=> 2 ADP + Orthophosphate + L-Glutamate + Carbamoyl phosphate (R00575, EC 6.3.5.5). Catalysed by carbamoyl-phosphate synthase large subunit: carB; carbamoyl-phosphate synthase small subunit: carA.
  L-Glutamine => D-Glucosamine 6-phosphate. L-Glutamine + D-Fructose 6-phosphate <=> L-Glutamate + D-Glucosamine 6-phosphate (R00768, EC 2.6.1.16). Catalysed by glutamine---fructose-6-phosphate transaminase (isomerizing): glmS (H3L96_04125).
  L-Glutamine => 5-Phosphoribosylamine. 5-Phosphoribosylamine + Diphosphate + L-Glutamate <=> L-Glutamine + 5-Phospho-alpha-D-ribose 1-diphosphate + H2O (R01072, EC 2.4.2.14). Catalysed by amidophosphoribosyltransferase: purF (H3L96_07565).
  (S)-1-Pyrroline-5-carboxylate <=> L-Glutamate. (S)-1-Pyrroline-5-carboxylate + NAD+ + 2 H2O <=> L-Glutamate + NADH + H+ (R00707, EC 1.2.1.88). Catalysed by RHH-type transcriptional regulator, proline utilization regulon repressor / proline dehydrogenase / delta 1-pyrroline-5-carboxylate dehydrogenase: putA (H3L96_10605).
  (S)-1-Pyrroline-5-carboxylate <=> L-Glutamate. (S)-1-Pyrroline-5-carboxylate + NADP+ + 2 H2O <=> L-Glutamate + NADPH + H+ (R00708, EC 1.2.1.88). Catalysed by RHH-type transcriptional regulator, proline utilization regulon repressor / proline dehydrogenase / delta 1-pyrroline-5-carboxylate dehydrogenase: putA.
  L-Alanine <=> Pyruvate. L-Alanine + 2-Oxoglutarate <=> Pyruvate + L-Glutamate (R00258, EC 2.6.1.2). Catalysed by alanine-synthesizing transaminase: H3L96_05470.
  L-Aspartate <=> Oxaloacetate. L-Aspartate + 2-Oxoglutarate <=> Oxaloacetate + L-Glutamate (R00355, EC 2.6.1.1). Catalysed by aspartate aminotransferase: H3L96_10395.
  L-Aspartate => Oxaloacetate. L-Aspartate + H2O + Oxygen <=> Oxaloacetate + Ammonia + Hydrogen peroxide (R00357, EC 1.4.3.16). Catalysed by L-aspartate oxidase: nadB (H3L96_08960).
  L-Asparagine => L-Aspartate. L-Asparagine + H2O <=> L-Aspartate + Ammonia (R00485, EC 3.5.1.1). Catalysed by L-asparaginase: H3L96_07240.
  L-Aspartate => N6-(1,2-Dicarboxyethyl)-AMP. GTP + IMP + L-Aspartate <=> GDP + Orthophosphate + N6-(1,2-Dicarboxyethyl)-AMP (R01135, EC 6.3.4.4). Catalysed by adenylosuccinate synthase: H3L96_07680.
  N6-(1,2-Dicarboxyethyl)-AMP => Fumarate. N6-(1,2-Dicarboxyethyl)-AMP <=> Fumarate + AMP (R01083, EC 4.3.2.2). Catalysed by adenylosuccinate lyase: purB (H3L96_03165).
  L-Aspartate => N-Carbamoyl-L-aspartate. Carbamoyl phosphate + L-Aspartate <=> Orthophosphate + N-Carbamoyl-L-aspartate (R01397, EC 2.1.3.2). Catalysed by aspartate carbamoyltransferase catalytic subunit: pyrB (H3L96_02125); aspartate carbamoyltransferase regulatory subunit: H3L96_02120.
  L-Aspartate => N-(L-Arginino)succinate. ATP + L-Citrulline + L-Aspartate <=> AMP + Diphosphate + N-(L-Arginino)succinate (R01954, EC 6.3.4.5). Catalysed by argininosuccinate synthase: argG (H3L96_00960).
  N-(L-Arginino)succinate => Fumarate. N-(L-Arginino)succinate <=> Fumarate + L-Arginine (R01086, EC 4.3.2.1). Catalysed by argininosuccinate lyase: argH (H3L96_10780).

[Compounds on the reference map, across all species]
Ammonia; Pyruvate; L-Glutamate; 2-Oxoglutarate; Oxaloacetate; L-Alanine; Succinate; L-Aspartate; L-Glutamine; Fumarate; L-Asparagine; Citrate; Carbamoyl phosphate; Succinate semialdehyde; 4-Aminobutanoate; D-Glucosamine 6-phosphate; D-Aspartate; N-Carbamoyl-L-aspartate; 2-Oxoglutaramate; N-Acetyl-L-aspartate; 2-Oxosuccinamate; 5-Phosphoribosylamine; N-(L-Arginino)succinate; N6-(1,2-Dicarboxyethyl)-AMP; (S)-1-Pyrroline-5-carboxylate; N-Acetylaspartylglutamate; beta-Citryl-L-glutamate; N-Acetylaspartylglutamylglutamate

[Related pathways]
  Glycolysis / Gluconeogenesis; Citrate cycle (TCA cycle); Arginine biosynthesis; Purine metabolism; Pyrimidine metabolism; Glycine, serine and threonine metabolism; Monobactam biosynthesis; Lysine biosynthesis; Arginine and proline metabolism; Histidine metabolism; beta-Alanine metabolism; Cyanoamino acid metabolism; D-Amino acid metabolism; Glutathione metabolism; Amino sugar and nucleotide sugar metabolism; Pyruvate metabolism; Glyoxylate and dicarboxylate metabolism; Butanoate metabolism; C5-Branched dibasic acid metabolism; Nicotinate and nicotinamide metabolism; Pantothenate and CoA biosynthesis; Porphyrin metabolism; Nitrogen metabolism
